EMBL GEMs Saccharospirillum impatiens DSM 12546: Aromatic Compounds Degradation, B Ketoadipate pathway
Organism: Saccharospirillum impatiens DSM 12546
18 reactions and 10 genes.
The model file names no subsystems; reactions are grouped by the subsystem or pathway that their identifiers have in BiGG, VMH, KEGG or MetaCyc, so a group may be only a fragment of its pathway.

1. 4-Coumarate:Coa Ligase (AMP-Forming), EC 6.2.1.12
   ATP + CoA + Trans 4 Hydroxycinnamate → AMP + Diphosphate + P coumaroyl CoA C30H38N7O18P3S1  (cytosol)
   Genes: WP_028670663.1

2. Enoyl CoA hydratasealdolase
   H2O + P coumaroyl CoA C30H38N7O18P3S1 → Acetyl-CoA + 4-Hydroxybenzaldehyde  (cytosol)

3. 4 hydroxybenzoate NADPHoxygen oxidoreductase  3 hydroxylating, EC 1.14.13.33
   4-Hydroxybenzoate + H+ + NADPH + O2 → H2O + NADP+ + 3,4-Dihydroxybenzoate  (cytosol)
   Genes: WP_028669528.1

4. Protocatechuate 3 4 dioxygenase, EC 1.13.11.3
   O2 + 3,4-Dihydroxybenzoate → 2 H+ + Cis,cis-Butadiene-1,2,4-tricarboxylate  (cytosol)

5. MUCCY kt, EC 5.5.1.2
   H+ + Cis,cis-Butadiene-1,2,4-tricarboxylate → 4-Carboxymuconolactone  (cytosol)

6. 4CMLCL kt, EC 4.1.1.44
   H+ + 4-Carboxymuconolactone → CO2 + 5-Oxo-4,5-dihydrofuran-2-acetate  (cytosol)

7. 3-oxoadipate enol-lactone hydrolase, EC 3.1.1.24
   H2O + 5-Oxo-4,5-dihydrofuran-2-acetate → H+ + 3-Oxoadipate  (cytosol)
   Genes: WP_051207849.1

8. 3-oxoadipate CoA-transferase, EC 2.8.3.6
   Succinyl-CoA + 3-Oxoadipate → 3-Oxoadipyl-CoA + Succinate  (cytosol)
   Genes: WP_028669555.1 and WP_028669556.1

9. Feruloyl coenzyme A synthetase  AMP forming, EC 6.2.1.12
   ATP + CoA + 3,4-Dihydroxy-trans-cinnamate → AMP + Diphosphate + Caffeoyl-CoA  (cytosol)
   Genes: WP_028670663.1

10. Enoyl CoA hydratasealdolase
   H2O + Caffeoyl-CoA → Acetyl-CoA + 3,4-dihydroxybenzaldehyde  (cytosol)

11. VNDH 3
   H2O + NAD+ + 3,4-dihydroxybenzaldehyde → 2 H+ + NADH + 3,4-Dihydroxybenzoate  (cytosol)
   Genes: WP_028670934.1

12. Coniferyl alcohol dehydrogenase
   NAD+ + Coniferol → H+ + NADH + Coniferyl aldehyde  (cytosol)

13. Coniferyl aldehyde dehydrogenase, EC 1.2.1.68
   H2O + NAD+ + Coniferyl aldehyde → 2 H+ + NADH + Ferulate  (cytosol)
   Genes: WP_051207016.1

14. Feruloyl coenzyme A synthetase  AMP forming, EC 6.2.1.34
   ATP + CoA + Ferulate → AMP + Diphosphate + Feruloyl-CoA  (cytosol)
   Genes: WP_028670663.1

15. Enoyl coa hydratasealdolase, EC 4.1.2.41
   H2O + Feruloyl-CoA → Acetyl-CoA + Vanillin  (cytosol)

16. VanillinNAD oxidoreductase, EC 1.2.1.67
   H2O + NAD+ + Vanillin → 2 H+ + NADH + Vanillate  (cytosol)
   Genes: WP_028670934.1

17. Vanillateoxygen oxidoreductase  demethylating, EC 1.14.13.82
   H+ + NADH + O2 + Vanillate → Formaldehyde + H2O + NAD+ + 3,4-Dihydroxybenzoate  (cytosol)
   Genes: WP_028671244.1 and WP_028671245.1

18. Dehydroshikimate dehydratase, EC 4.2.1.118
   3-Dehydroshikimate → H2O + 3,4-Dihydroxybenzoate  (cytosol)
   Genes: WP_028672705.1

Genes: WP_028669555.1, WP_028669556.1, WP_028670663.1, WP_028669528.1, WP_051207016.1, WP_028672705.1, WP_051207849.1, WP_028670934.1, WP_028671244.1, WP_028671245.1